Polypeptide chain elongation in Urbifossiella limnaea

Class: Protein biosynthesis. Proteins placed by automatic annotation (unreviewed entries).

Other members. Genes: efp (ETAA1_27200, A0A517XTA6)
